3-deoxy-D-manno-octulosonate biosynthesis in Ideonella dechloratans

Class: Carbohydrate biosynthesis. Proteins placed by automatic annotation (unreviewed entries).

Sub-pathway: 3-deoxy-D-manno-octulosonate from D-ribulose 5-phosphate
Step 2 of 3: 3-deoxy-8-phosphooctulonate synthase (EC 2.5.1.55). Genes: kdsA (F7Q92_06715, A0A643FET4)
  D-arabinose 5-phosphate + phosphoenolpyruvate + H2O = 3-deoxy-alpha-D-manno-2-octulosonate-8-phosphate + phosphate [RHEA:14053]
